# Coenzyme metabolism > phylloquinone biosynthesis > 1,4-dihydroxy-2-naphthoyl-CoA synthase (MenB/DHNS)

Organism: Gossypium hirsutum
Source: MapMan bin assignment (PLAZA 5.0)

Genes assigned to this bin (2):
- Gohir.A03G138500
- Gohir.D02G161500

Identifier: 7.14.5
Parent bin: Coenzyme metabolism > phylloquinone biosynthesis
